Organism: Persephonella marina EX-H1, genome GCF_000021565.1 (Aquificota); 11 of 16 orthologous groups of one pathway present.

- GltA, Citrate synthase (COG0372; EC 2.3.3.16): PERMA_RS05175 (WP_012676936.1, 258 aa), PERMA_RS07575 (WP_012675715.1, 375 aa), PERMA_RS08500 (WP_012676740.1, 616 aa)
  oxaloacetate + acetyl-CoA + H2O = citrate + CoA + H(+)
- AcnB, Aconitase B (COG1049; EC 4.2.1.3): PERMA_RS07145 (WP_012675924.1, 863 aa)
  citrate = D-threo-isocitrate
- IcdM, Isocitrate dehydrogenase (COG2838; EC 1.1.1.42): PERMA_RS08510 (WP_012676672.1, 747 aa)
  D-threo-isocitrate + NADP(+) = 2-oxoglutarate + CO2 + NADPH
- LeuB, Isocitrate dehydrogenase (COG0473; EC 1.1.1.42): PERMA_RS01925 (WP_012675887.1, 357 aa)
  D-threo-isocitrate + NADP(+) = 2-oxoglutarate + CO2 + NADPH
- SucD, Succinyl-CoA synthetase, alpha subunit (COG0074; EC 6.2.1.5): PERMA_RS05640 (WP_015898919.1, 292 aa), PERMA_RS08500 (WP_012676740.1, 616 aa)
  succinate + ATP + CoA = succinyl-CoA + ADP + phosphate
- SucC, Succinyl-CoA synthetase, beta subunit (COG0045; EC 6.2.1.5): PERMA_RS05635 (WP_012675856.1, 388 aa), PERMA_RS08505 (WP_012676068.1, 436 aa)
  succinate + ATP + CoA = succinyl-CoA + ADP + phosphate
- SdhA, Succinate dehydrogenase, flavoprotein subunit (COG1053; EC 1.3.5.1): PERMA_RS06875 (WP_012675767.1, 569 aa)
  a quinone + succinate = fumarate + a quinol
- SdhB/FrdB, Succinate dehydrogenase, Fe-S protein subunit (COG0479; EC 1.3.5.1): PERMA_RS01785 (WP_012675215.1, 354 aa), PERMA_RS08650 (WP_012675321.1, 243 aa)
  a quinone + succinate = fumarate + a quinol
- TtdA, Fumarate hydratase class I, N-terminal domain (COG1951; EC 4.2.1.2): PERMA_RS05625 (WP_012676447.1, 281 aa)
  (S)-malate = fumarate + H2O
- FumA, Fumarate hydratase class I, C-terminal domain (COG1838; EC 4.2.1.2): PERMA_RS05630 (WP_012676891.1, 187 aa)
  (S)-malate = fumarate + H2O
- Mdh, Malate dehydrogenase (COG0039; EC 1.1.1.37): PERMA_RS05620 (WP_012675688.1, 332 aa)
  (S)-malate + NAD(+) = oxaloacetate + NADH + H(+)
Not found in this genome: AcnA (COG1048), Icd (COG0538), SucA (COG0567), FumC (COG0114), AllD (COG2055)

Pathway or system: TCA cycle.
